One subsystem of EMBL GEMs Salinispora tropica CNB 440, a genome-scale metabolic model of Salinispora tropica CNB 440: 96 reactions and 21 genes.
The model file names no subsystems; reactions are grouped by the subsystem or pathway that their identifiers have in BiGG, VMH, KEGG or MetaCyc, so a group may be only a fragment of its pathway.

1. Acyl-(acyl carrier protein):phosphate acyltransferase (C12:0)
   Dodecanoyl-ACP (n-C12:0ACP) + H+ + Phosphate => Acyl carrier protein + Dodecanoly-phosphate (n-C12:0)  (cytosol)
   Genes: WP_011905188.1 or (WP_011905188.1 and WP_012014018.1)

2. Acyl-phosphate:glycerol-3-phosphate acyltransferase (C12:0)
   Dodecanoly-phosphate (n-C12:0) + Glycerol 3-phosphate => 1-dodecanoyl-sn-glycerol 3-phosphate + H+ + Phosphate  (cytosol)

3. 1-tetradecanoyl-sn-glycerol 3-phosphate O-acyltransferase (n-C12:0), EC 2.3.1.51
   1-dodecanoyl-sn-glycerol 3-phosphate + Dodecanoyl-ACP (n-C12:0ACP) => Acyl carrier protein + 1,2-didodecanoyl-sn-glycerol 3-phosphate  (cytosol)
   Genes: WP_026275362.1

4. CDP-diacylglycerol synthetase (n-C12:0), EC 2.7.7.41
   CTP + H+ + 1,2-didodecanoyl-sn-glycerol 3-phosphate => CDP-1,2-didodecanoylglycerol + Diphosphate  (cytosol)
   Genes: WP_011905272.1

5. Phosphatidylserine syntase (n-C12:0), EC 2.7.8.8
   CDP-1,2-didodecanoylglycerol + L-Serine => CMP + H+ + Phosphatidylserine (didodecanoyl, n-C12:0)  (cytosol)
   Genes: WP_026275335.1

6. Phosphatidylserine decarboxylase (n-C12:0), EC 4.1.1.65
   H+ + Phosphatidylserine (didodecanoyl, n-C12:0) => CO2 + Phosphatidylethanolamine (didodecanoyl, n-C12:0)  (cytosol)
   Genes: WP_012015034.1

7. Acyl-(acyl carrier protein):phosphate acyltransferase (C14:0)
   H+ + Myristoyl-ACP (n-C14:0ACP) + Phosphate => Acyl carrier protein + Tetradecanoyl-phosphate (n-C14:0)  (cytosol)
   Genes: WP_011905188.1 or (WP_011905188.1 and WP_012014018.1)

8. Acyl-phosphate:glycerol-3-phosphate acyltransferase (C14:0)
   Glycerol 3-phosphate + Tetradecanoyl-phosphate (n-C14:0) => 1-tetradecanoyl-sn-glycerol 3-phosphate + H+ + Phosphate  (cytosol)

9. 1-tetradecanoyl-sn-glycerol 3-phosphate O-acyltransferase (n-C14:0), EC 2.3.1.51
   1-tetradecanoyl-sn-glycerol 3-phosphate + Myristoyl-ACP (n-C14:0ACP) => Acyl carrier protein + 1,2-ditetradecanoyl-sn-glycerol 3-phosphate  (cytosol)
   Genes: WP_026275362.1

10. CDP-diacylglycerol synthetase (n-C14:0), EC 2.7.7.41
   CTP + H+ + 1,2-ditetradecanoyl-sn-glycerol 3-phosphate => CDP-1,2-ditetradecanoylglycerol + Diphosphate  (cytosol)
   Genes: WP_011905272.1

11. Phosphatidylserine syntase (n-C14:0)
   CDP-1,2-ditetradecanoylglycerol + L-Serine => CMP + H+ + Phosphatidylserine (ditetradecanoyl, n-C14:0)  (cytosol)
   Genes: WP_026275335.1

12. Phosphatidylserine decarboxylase (n-C14:0)
   H+ + Phosphatidylserine (ditetradecanoyl, n-C14:0) => CO2 + Phosphatidylethanolamine (ditetradecanoyl, n-C14:0)  (cytosol)
   Genes: WP_012015034.1

13. Acyl-(acyl carrier protein):phosphate acyltransferase (C14:1)
   H+ + Phosphate + Cis-tetradec-7-enoyl-[acyl-carrier protein] (n-C14:1) => Acyl carrier protein + Tetradecanoyl-phosphate (n-C14:1)  (cytosol)
   Genes: WP_011905188.1 or (WP_011905188.1 and WP_012014018.1)

14. Acyl-phosphate:glycerol-3-phosphate acyltransferase (C14:1)
   Glycerol 3-phosphate + Tetradecanoyl-phosphate (n-C14:1) => 1-tetradec-7-enoyl-sn-glycerol 3-phosphate + H+ + Phosphate  (cytosol)

15. 1-tetradec-7-enoyl-sn-glycerol 3-phosphate O-acyltransferase (n-C14:1), EC 2.3.1.51
   1-tetradec-7-enoyl-sn-glycerol 3-phosphate + Cis-tetradec-7-enoyl-[acyl-carrier protein] (n-C14:1) => Acyl carrier protein + 1,2-ditetradec-7-enoyl-sn-glycerol 3-phosphate  (cytosol)
   Genes: WP_026275362.1

16. CDP-diacylglycerol synthetase (n-C14:1), EC 2.7.7.41
   CTP + H+ + 1,2-ditetradec-7-enoyl-sn-glycerol 3-phosphate => CDP-1,2-ditetradec-7-enoylglycerol + Diphosphate  (cytosol)

17. Phosphatidylserine syntase (n-C14:1)
   CDP-1,2-ditetradec-7-enoylglycerol + L-Serine => CMP + H+ + Phosphatidylserine (ditetradec-7-enoyl, n-C14:1)  (cytosol)
   Genes: WP_026275335.1

18. Phosphatidylserine decarboxylase (n-C14:1)
   H+ + Phosphatidylserine (ditetradec-7-enoyl, n-C14:1) => CO2 + Phosphatidylethanolamine (ditetradec-7-enoyl, n-C14:1)  (cytosol)
   Genes: WP_012015034.1

19. Acyl-(acyl carrier protein):phosphate acyltransferase (C16:0)
   H+ + Palmitoyl-ACP (n-C16:0ACP) + Phosphate => Acyl carrier protein + Hexadecanoyl-phosphate (n-C16:0)  (cytosol)
   Genes: WP_011905188.1 or (WP_011905188.1 and WP_012014018.1)

20. Acyl-phosphate:glycerol-3-phosphate acyltransferase (C16:0)
   Glycerol 3-phosphate + Hexadecanoyl-phosphate (n-C16:0) => 1-hexadecanoyl-sn-glycerol 3-phosphate + H+ + Phosphate  (cytosol)

21. 1-hexadecanoyl-sn-glycerol 3-phosphate O-acyltransferase (n-C16:0), EC 2.3.1.51
   1-hexadecanoyl-sn-glycerol 3-phosphate + Palmitoyl-ACP (n-C16:0ACP) => Acyl carrier protein + 1,2-dihexadecanoyl-sn-glycerol 3-phosphate  (cytosol)
   Genes: WP_012014692.1 or WP_026275362.1

22. CDP-diacylglycerol synthetase (n-C16:0), EC 2.7.7.41
   CTP + H+ + 1,2-dihexadecanoyl-sn-glycerol 3-phosphate => CDP-1,2-dihexadecanoylglycerol + Diphosphate  (cytosol)
   Genes: WP_011905272.1 or WP_026274938.1

23. Phosphatidylglycerol synthase (n-C16:0), EC 2.7.8.5
   CDP-1,2-dihexadecanoylglycerol + Glycerol 3-phosphate => CMP + H+ + Phosphatidylglycerophosphate (dihexadecanoyl, n-C16:0)  (cytosol)
   Genes: WP_011905296.1 or WP_012013615.1

24. Phosphatidylserine syntase (n-C16:0), EC 2.7.8.8
   CDP-1,2-dihexadecanoylglycerol + L-Serine => CMP + H+ + Phosphatidylserine (dihexadecanoyl, n-C16:0)  (cytosol)
   Genes: WP_026275335.1

25. Phosphatidylserine decarboxylase (n-C16:0), EC 4.1.1.65
   H+ + Phosphatidylserine (dihexadecanoyl, n-C16:0) => CO2 + Phosphatidylethanolamine (dihexadecanoyl, n-C16:0)  (cytosol)
   Genes: WP_012015034.1

26. Acyl-(acyl carrier protein):phosphate acyltransferase (C16:1)
   H+ + Cis-hexadec-9-enoyl-[acyl-carrier protein] (n-C16:1) + Phosphate => Acyl carrier protein + Hexadecanoyl-phosphate (n-C16:1)  (cytosol)
   Genes: WP_011905188.1 or (WP_011905188.1 and WP_012014018.1)

27. Acyl-phosphate:glycerol-3-phosphate acyltransferase (C16:1)
   Glycerol 3-phosphate + Hexadecanoyl-phosphate (n-C16:1) => 1-hexadec-9-enoyl-sn-glycerol 3-phosphate + H+ + Phosphate  (cytosol)

28. 1-hexadec-7-enoyl-sn-glycerol 3-phosphate O-acyltransferase (n-C16:1), EC 2.3.1.51
   1-hexadec-9-enoyl-sn-glycerol 3-phosphate + Cis-hexadec-9-enoyl-[acyl-carrier protein] (n-C16:1) => Acyl carrier protein + 1,2-dihexadec-9-enoyl-sn-glycerol 3-phosphate  (cytosol)
   Genes: WP_026275362.1

29. CDP-diacylglycerol synthetase (n-C16:1), EC 2.7.7.41
   CTP + H+ + 1,2-dihexadec-9-enoyl-sn-glycerol 3-phosphate => CDP-1,2-dihexadec-9-enoylglycerol + Diphosphate  (cytosol)
   Genes: WP_011905272.1

30. Phosphatidylserine syntase (n-C16:1), EC 2.7.8.8
   CDP-1,2-dihexadec-9-enoylglycerol + L-Serine => CMP + H+ + Phosphatidylserine (dihexadec-9-enoyl, n-C16:1)  (cytosol)
   Genes: WP_026275335.1

31. Phosphatidylserine decarboxylase (n-C16:1), EC 4.1.1.65
   H+ + Phosphatidylserine (dihexadec-9-enoyl, n-C16:1) => CO2 + Phosphatidylethanolamine (dihexadec-9enoyl, n-C16:1)  (cytosol)
   Genes: WP_012015034.1

32. Acyl-(acyl carrier protein):phosphate acyltransferase (C18:0)
   H+ + Octadecanoyl-ACP (n-C18:0ACP) + Phosphate => Acyl carrier protein + Octadecanoyl-phosphate (n-C18:0)  (cytosol)
   Genes: WP_011905188.1 or (WP_011905188.1 and WP_012014018.1)

33. Acyl-phosphate:glycerol-3-phosphate acyltransferase (C18:0)
   Glycerol 3-phosphate + Octadecanoyl-phosphate (n-C18:0) => 1-octadecanoyl-sn-glycerol 3-phosphate + H+ + Phosphate  (cytosol)

34. 1-octadecanoyl-sn-glycerol 3-phosphate O-acyltransferase (n-C18:0), EC 2.3.1.51
   1-octadecanoyl-sn-glycerol 3-phosphate + Octadecanoyl-ACP (n-C18:0ACP) => Acyl carrier protein + 1,2-dioctadecanoyl-sn-glycerol 3-phosphate  (cytosol)
   Genes: WP_026275362.1

35. CDP-diacylglycerol synthetase (n-C18:0), EC 2.7.7.41
   CTP + H+ + 1,2-dioctadecanoyl-sn-glycerol 3-phosphate => CDP-1,2-dioctadecanoylglycerol + Diphosphate  (cytosol)
   Genes: WP_011905272.1

36. Phosphatidylserine syntase (n-C18:0), EC 2.7.8.8
   CDP-1,2-dioctadecanoylglycerol + L-Serine => CMP + H+ + Phosphatidylserine (dioctadecanoyl, n-C18:0)  (cytosol)
   Genes: WP_026275335.1

37. Phosphatidylserine decarboxylase (n-C18:0), EC 4.1.1.65
   H+ + Phosphatidylserine (dioctadecanoyl, n-C18:0) => CO2 + Phosphatidylethanolamine (dioctadecanoyl, n-C18:0)  (cytosol)
   Genes: WP_012015034.1

38. Acyl-(acyl carrier protein):phosphate acyltransferase (C18:1)
   H+ + Cis-octadec-11-enoyl-[acyl-carrier protein] (n-C18:1) + Phosphate => Acyl carrier protein + Octadecanoyl-phosphate (n-C18:1)  (cytosol)
   Genes: WP_011905188.1 or (WP_011905188.1 and WP_012014018.1)

39. Acyl-phosphate:glycerol-3-phosphate acyltransferase (C18:1)
   Glycerol 3-phosphate + Octadecanoyl-phosphate (n-C18:1) => 1-octadec-11-enoyl-sn-glycerol 3-phosphate + H+ + Phosphate  (cytosol)

40. 1-octadec-7-enoyl-sn-glycerol 3-phosphate O-acyltransferase (n-C18:1), EC 2.3.1.51
   1-octadec-11-enoyl-sn-glycerol 3-phosphate + Cis-octadec-11-enoyl-[acyl-carrier protein] (n-C18:1) => Acyl carrier protein + 1,2-dioctadec-11-enoyl-sn-glycerol 3-phosphate  (cytosol)
   Genes: WP_026275362.1

41. CDP-diacylglycerol synthetase (n-C18:1), EC 2.7.7.41
   CTP + H+ + 1,2-dioctadec-11-enoyl-sn-glycerol 3-phosphate => CDP-1,2-dioctadec-11-enoylglycerol + Diphosphate  (cytosol)
   Genes: WP_011905272.1

42. Phosphatidylserine syntase (n-C18:1), EC 2.7.8.8
   CDP-1,2-dioctadec-11-enoylglycerol + L-Serine => CMP + H+ + Phosphatidylserine (dioctadec-11-enoyl, n-C18:1)  (cytosol)
   Genes: WP_026275335.1

43. Phosphatidylserine decarboxylase (n-C18:1), EC 4.1.1.65
   H+ + Phosphatidylserine (dioctadec-11-enoyl, n-C18:1) => CO2 + Phosphatidylethanolamine (dioctadec-11-enoyl, n-C18:1)  (cytosol)
   Genes: WP_012015034.1

44. Aldose reductase (acetol)
   Acetol + H+ + Nicotinamide adenine dinucleotide - reduced => (R)-Propane-1,2-diol + Nicotinamide adenine dinucleotide  (cytosol)

45. Diacylglycerol kinase (n-C12:0)
   1,2-Diacyl-sn-glycerol (didodecanoyl, n-C12:0) + ATP => ADP + H+ + 1,2-didodecanoyl-sn-glycerol 3-phosphate  (cytosol)
   Genes: WP_012014906.1

46. Diacylglycerol kinase (n-C14:0)
   1,2-Diacyl-sn-glycerol (ditetradecanoyl, n-C14:0) + ATP => ADP + H+ + 1,2-ditetradecanoyl-sn-glycerol 3-phosphate  (cytosol)
   Genes: WP_012014906.1

47. Diacylglycerol kinase (n-C14:1)
   1,2-Diacyl-sn-glycerol (ditetradec-7-enoyl, n-C14:1) + ATP => ADP + H+ + 1,2-ditetradec-7-enoyl-sn-glycerol 3-phosphate  (cytosol)
   Genes: WP_012014906.1

48. Diacylglycerol kinase (n-C16:1)
   1,2-Diacyl-sn-glycerol (dihexadec-9-enoyl, n-C16:1) + ATP => ADP + H+ + 1,2-dihexadec-9-enoyl-sn-glycerol 3-phosphate  (cytosol)
   Genes: WP_012014906.1

49. Diacylglycerol kinase (n-C18:0)
   1,2-Diacyl-sn-glycerol (dioctadecanoyl, n-C18:0) + ATP => ADP + H+ + 1,2-dioctadecanoyl-sn-glycerol 3-phosphate  (cytosol)
   Genes: WP_012014906.1

50. Diacylglycerol kinase (n-C18:1)
   1,2-Diacyl-sn-glycerol (dioctadec-11-enoyl, n-C18:1) + ATP => ADP + H+ + 1,2-dioctadec-11-enoyl-sn-glycerol 3-phosphate  (cytosol)
   Genes: WP_012014906.1

51. Lysophospholipase L2 (2-acylglycerophosphoethanolamine, n-C12:0)
   2-Acyl-sn-glycero-3-phosphoethanolamine (n-C12:0) + H2O => Dodecanoate (n-C12:0) + Sn-Glycero-3-phosphoethanolamine + H+  (cytosol)

52. 2-acyl-glycerophospho-ethanolamine acyltransferase (n-C12:0)
   2-Acyl-sn-glycero-3-phosphoethanolamine (n-C12:0) + ATP + Dodecanoate (n-C12:0) => AMP + Phosphatidylethanolamine (didodecanoyl, n-C12:0) + Diphosphate  (cytosol)
   Genes: WP_011904567.1 or WP_012013639.1

53. 2-acyl-glycerophospho-glycerol acyltransferase (n-C12:0)
   2-Acyl-sn-glycero-3-phosphoglycerol (n-C12:0) + ATP + Dodecanoate (n-C12:0) => AMP + Phosphatidylglycerol (didodecanoyl, n-C12:0) + Diphosphate  (cytosol)
   Genes: WP_011904567.1 or WP_012013639.1

54. Glycerophosphodiester phosphodiesterase (Glycerophosphoethanolamine), EC 3.1.4.46
   Sn-Glycero-3-phosphoethanolamine + H2O => Ethanolamine + Glycerol 3-phosphate + H+  (cytosol)
   Genes: WP_012013570.1 or WP_012014170.1 or WP_012015705.1 or WP_018830047.1

55. Glycerol-3-phosphate dehydrogenase (NAD), EC 1.1.1.94
   Glycerol 3-phosphate + Nicotinamide adenine dinucleotide <=> Dihydroxyacetone phosphate + H+ + Nicotinamide adenine dinucleotide - reduced  (cytosol)
   Genes: WP_011904412.1 or WP_011905168.1 or WP_012013801.1

56. Lysophospholipase L2 (2-acylglycerophosphoethanolamine, n-C14:0)
   2-Acyl-sn-glycero-3-phosphoethanolamine (n-C14:0) + H2O => Sn-Glycero-3-phosphoethanolamine + H+ + Tetradecanoate (n-C14:0)  (cytosol)

57. 2-acyl-glycerophospho-ethanolamine acyltransferase (n-C14:0)
   2-Acyl-sn-glycero-3-phosphoethanolamine (n-C14:0) + ATP + Tetradecanoate (n-C14:0) => AMP + Phosphatidylethanolamine (ditetradecanoyl, n-C14:0) + Diphosphate  (cytosol)
   Genes: WP_011904567.1 or WP_012013639.1

58. 2-acyl-glycerophospho-glycerol acyltransferase (n-C14:0)
   2-Acyl-sn-glycero-3-phosphoglycerol (n-C14:0) + ATP + Tetradecanoate (n-C14:0) => AMP + Phosphatidylglycerol (ditetradecanoyl, n-C14:0) + Diphosphate  (cytosol)
   Genes: WP_011904567.1 or WP_012013639.1

59. Lysophospholipase L2 (2-acylglycerophosphoethanolamine, n-C14:1)
   2-Acyl-sn-glycero-3-phosphoethanolamine (n-C14:1) + H2O => Sn-Glycero-3-phosphoethanolamine + H+ + Tetradecenoate (n-C14:1)  (cytosol)

60. 2-acyl-glycerophospho-ethanolamine acyltransferase (n-C14:1)
   2-Acyl-sn-glycero-3-phosphoethanolamine (n-C14:1) + ATP + Tetradecenoate (n-C14:1) => AMP + Phosphatidylethanolamine (ditetradec-7-enoyl, n-C14:1) + Diphosphate  (cytosol)
   Genes: WP_011904567.1 or WP_012013639.1

61. 2-acyl-glycerophospho-glycerol acyltransferase (n-C14:1)
   2-Acyl-sn-glycero-3-phosphoglycerol (n-C14:1) + ATP + Tetradecenoate (n-C14:1) => AMP + Phosphatidylglycerol (ditetradec-7-enoyl, n-C14:1) + Diphosphate  (cytosol)
   Genes: WP_011904567.1 or WP_012013639.1

62. Lysophospholipase L2 (2-acylglycerophosphoethanolamine, n-C16:0), EC 3.1.1.5
   2-Acyl-sn-glycero-3-phosphoethanolamine (n-C16:0) + H2O => Sn-Glycero-3-phosphoethanolamine + H+ + Hexadecanoate (n-C16:0)  (cytosol)
   Genes: WP_043535452.1

63. 2-acyl-glycerophospho-ethanolamine acyltransferase (n-C16:0), EC 2.3.1.40
   2-Acyl-sn-glycero-3-phosphoethanolamine (n-C16:0) + ATP + Hexadecanoate (n-C16:0) => AMP + Phosphatidylethanolamine (dihexadecanoyl, n-C16:0) + Diphosphate  (cytosol)
   Genes: WP_011904567.1 or WP_012013639.1

64. 2-acyl-glycerophospho-glycerol acyltransferase (n-C16:0)
   2-Acyl-sn-glycero-3-phosphoglycerol (n-C16:0) + ATP + Hexadecanoate (n-C16:0) => AMP + Phosphatidylglycerol (dihexadecanoyl, n-C16:0) + Diphosphate  (cytosol)
   Genes: WP_011904567.1 or WP_012013639.1

65. Lysophospholipase L2 (2-acylglycerophosphoethanolamine, n-C16:1)
   2-Acyl-sn-glycero-3-phosphoethanolamine (n-C16:1) + H2O => Sn-Glycero-3-phosphoethanolamine + H+ + Hexadecenoate (n-C16:1)  (cytosol)

66. 2-acyl-glycerophospho-ethanolamine acyltransferase (n-C16:1)
   2-Acyl-sn-glycero-3-phosphoethanolamine (n-C16:1) + ATP + Hexadecenoate (n-C16:1) => AMP + Phosphatidylethanolamine (dihexadec-9enoyl, n-C16:1) + Diphosphate  (cytosol)
   Genes: WP_011904567.1 or WP_012013639.1

67. 2-acyl-glycerophospho-glycerol acyltransferase (n-C16:1)
   2-Acyl-sn-glycero-3-phosphoglycerol (n-C16:1) + ATP + Hexadecenoate (n-C16:1) => AMP + Phosphatidylglycerol (dihexadec-9-enoyl, n-C16:1) + Diphosphate  (cytosol)
   Genes: WP_011904567.1 or WP_012013639.1

68. Lysophospholipase L2 (2-acylglycerophosphoethanolamine, n-C18:0), EC 3.1.1.5
   2-Acyl-sn-glycero-3-phosphoethanolamine (n-C18:0) + H2O => Sn-Glycero-3-phosphoethanolamine + H+ + Octadecanoate (n-C18:0)  (cytosol)
   Genes: WP_043535452.1

69. 2-acyl-glycerophospho-ethanolamine acyltransferase (n-C18:0), EC 2.3.1.40
   2-Acyl-sn-glycero-3-phosphoethanolamine (n-C18:0) + ATP + Octadecanoate (n-C18:0) => AMP + Phosphatidylethanolamine (dioctadecanoyl, n-C18:0) + Diphosphate  (cytosol)
   Genes: WP_011904567.1 or WP_012013639.1

70. 2-acyl-glycerophospho-glycerol acyltransferase (n-C18:0)
   2-Acyl-sn-glycero-3-phosphoglycerol (n-C18:0) + ATP + Octadecanoate (n-C18:0) => AMP + Phosphatidylglycerol (dioctadecanoyl, n-C18:0) + Diphosphate  (cytosol)
   Genes: WP_011904567.1 or WP_012013639.1

71. Lysophospholipase L2 (2-acylglycerophosphoethanolamine, n-C18:1)
   2-Acyl-sn-glycero-3-phosphoethanolamine (n-C18:1) + H2O => Sn-Glycero-3-phosphoethanolamine + H+ + Octadecenoate (n-C18:1)  (cytosol)

72. 2-acyl-glycerophospho-ethanolamine acyltransferase (n-C18:1)
   2-Acyl-sn-glycero-3-phosphoethanolamine (n-C18:1) + ATP + Octadecenoate (n-C18:1) => AMP + Phosphatidylethanolamine (dioctadec-11-enoyl, n-C18:1) + Diphosphate  (cytosol)
   Genes: WP_011904567.1 or WP_012013639.1

73. 2-acyl-glycerophospho-glycerol acyltransferase (n-C18:1)
   2-Acyl-sn-glycero-3-phosphoglycerol (n-C18:1) + ATP + Octadecenoate (n-C18:1) => AMP + Phosphatidylglycerol (dioctadec-11-enoyl, n-C18:1) + Diphosphate  (cytosol)
   Genes: WP_011904567.1 or WP_012013639.1

74. Lysophospholipase L2 (2-acylglycerophosphoglycerol, n-C16:0)
   2-Acyl-sn-glycero-3-phosphoglycerol (n-C16:0) + H2O => Glycerophosphoglycerol + H+ + Hexadecanoate (n-C16:0)  (cytosol)

75. Glycerophosphodiester phosphodiesterase (Glycerophosphoglycerol), EC 3.1.4.46
   Glycerophosphoglycerol + H2O => Glycerol + Glycerol 3-phosphate + H+  (cytosol)
   Genes: WP_012014170.1 or WP_018830047.1

76. Phosphatidate phosphatase (periplasmic, n-C12:0)
   H2O + 1,2-didodecanoyl-sn-glycerol 3-phosphate => 1,2-Diacyl-sn-glycerol (didodecanoyl, n-C12:0) + Phosphate  (periplasm)

77. Phosphatidate phosphatase (periplasmic, n-C14:0)
   H2O + 1,2-ditetradecanoyl-sn-glycerol 3-phosphate => 1,2-Diacyl-sn-glycerol (ditetradecanoyl, n-C14:0) + Phosphate  (periplasm)

78. Phosphatidate phosphatase (periplasmic, n-C14:1)
   H2O + 1,2-ditetradec-7-enoyl-sn-glycerol 3-phosphate => 1,2-Diacyl-sn-glycerol (ditetradec-7-enoyl, n-C14:1) + Phosphate  (periplasm)

79. Phosphatidate phosphatase (periplasmic, n-C16:1)
   H2O + 1,2-dihexadec-9-enoyl-sn-glycerol 3-phosphate => 1,2-Diacyl-sn-glycerol (dihexadec-9-enoyl, n-C16:1) + Phosphate  (periplasm)

80. Phosphatidate phosphatase (periplasmic, n-C18:0)
   H2O + 1,2-dioctadecanoyl-sn-glycerol 3-phosphate => 1,2-Diacyl-sn-glycerol (dioctadecanoyl, n-C18:0) + Phosphate  (periplasm)

81. Phosphatidate phosphatase (periplasmic, n-C18:1)
   H2O + 1,2-dioctadec-11-enoyl-sn-glycerol 3-phosphate => 1,2-Diacyl-sn-glycerol (dioctadec-11-enoyl, n-C18:1) + Phosphate  (periplasm)

82. Phosphatidylglycerol phosphate phosphatase (periplasm, n-C16:0), EC 3.1.3.27
   H2O + Phosphatidylglycerophosphate (dihexadecanoyl, n-C16:0) => Phosphatidylglycerol (dihexadecanoyl, n-C16:0) + Phosphate  (periplasm)

83. Phospholipase A1 (phosphatidylglycerol, n-C16:0) (periplasm)
   H2O + Phosphatidylglycerol (dihexadecanoyl, n-C16:0) => 2-Acyl-sn-glycero-3-phosphoglycerol (n-C16:0) + H+ + Hexadecanoate (n-C16:0)  (periplasm)

84. Phospholipase A1 (phosphatidylethanolamine, n-C12:0) (periplasm)
   H2O + Phosphatidylethanolamine (didodecanoyl, n-C12:0) => 2-Acyl-sn-glycero-3-phosphoethanolamine (n-C12:0) + Dodecanoate (n-C12:0) + H+  (periplasm)

85. Phospholipase A1 (phosphatidylethanolamine, n-C14:0) (periplasm)
   H2O + Phosphatidylethanolamine (ditetradecanoyl, n-C14:0) => 2-Acyl-sn-glycero-3-phosphoethanolamine (n-C14:0) + H+ + Tetradecanoate (n-C14:0)  (periplasm)

86. Phospholipase A1 (phosphatidylethanolamine, n-C14:1) (periplasm)
   H2O + Phosphatidylethanolamine (ditetradec-7-enoyl, n-C14:1) => 2-Acyl-sn-glycero-3-phosphoethanolamine (n-C14:1) + H+ + Tetradecenoate (n-C14:1)  (periplasm)

87. Phospholipase A1 (phosphatidylethanolamine, n-C16:0) (periplasm), EC 3.1.1.32
   H2O + Phosphatidylethanolamine (dihexadecanoyl, n-C16:0) => 2-Acyl-sn-glycero-3-phosphoethanolamine (n-C16:0) + H+ + Hexadecanoate (n-C16:0)  (periplasm)

88. Phospholipase A1 (phosphatidylethanolamine, n-C16:1) (periplasm)
   H2O + Phosphatidylethanolamine (dihexadec-9enoyl, n-C16:1) => 2-Acyl-sn-glycero-3-phosphoethanolamine (n-C16:1) + H+ + Hexadecenoate (n-C16:1)  (periplasm)

89. Phospholipase A1 (phosphatidylethanolamine, n-C18:0) (periplasm), EC 3.1.1.32
   H2O + Phosphatidylethanolamine (dioctadecanoyl, n-C18:0) => 2-Acyl-sn-glycero-3-phosphoethanolamine (n-C18:0) + H+ + Octadecanoate (n-C18:0)  (periplasm)

90. Phospholipase A1 (phosphatidylethanolamine, n-C18:1) (periplasm)
   H2O + Phosphatidylethanolamine (dioctadec-11-enoyl, n-C18:1) => 2-Acyl-sn-glycero-3-phosphoethanolamine (n-C18:1) + H+ + Octadecenoate (n-C18:1)  (periplasm)

91. Phospholipase A1 (phosphatidylglycerol, n-C12:0) (periplasm)
   H2O + Phosphatidylglycerol (didodecanoyl, n-C12:0) => 2-Acyl-sn-glycero-3-phosphoglycerol (n-C12:0) + Dodecanoate (n-C12:0) + H+  (periplasm)

92. Phospholipase A1 (phosphatidylglycerol, n-C14:0) (periplasm)
   H2O + Phosphatidylglycerol (ditetradecanoyl, n-C14:0) => 2-Acyl-sn-glycero-3-phosphoglycerol (n-C14:0) + H+ + Tetradecanoate (n-C14:0)  (periplasm)

93. Phospholipase A1 (phosphatidylglycerol, n-C14:1) (periplasm)
   H2O + Phosphatidylglycerol (ditetradec-7-enoyl, n-C14:1) => 2-Acyl-sn-glycero-3-phosphoglycerol (n-C14:1) + H+ + Tetradecenoate (n-C14:1)  (periplasm)

94. Phospholipase A1 (phosphatidylglycerol, n-C16:1) (periplasm)
   H2O + Phosphatidylglycerol (dihexadec-9-enoyl, n-C16:1) => 2-Acyl-sn-glycero-3-phosphoglycerol (n-C16:1) + H+ + Hexadecenoate (n-C16:1)  (periplasm)

95. Phospholipase A1 (phosphatidylglycerol, n-C18:0) (periplasm)
   H2O + Phosphatidylglycerol (dioctadecanoyl, n-C18:0) => 2-Acyl-sn-glycero-3-phosphoglycerol (n-C18:0) + H+ + Octadecanoate (n-C18:0)  (periplasm)

96. Phospholipase A1 (phosphatidylglycerol, n-C18:1) (periplasm)
   H2O + Phosphatidylglycerol (dioctadec-11-enoyl, n-C18:1) => 2-Acyl-sn-glycero-3-phosphoglycerol (n-C18:1) + H+ + Octadecenoate (n-C18:1)  (periplasm)

Genes: WP_011904567.1, WP_012013639.1, WP_011905188.1, WP_012014018.1, WP_026275362.1, WP_012014692.1, WP_012014906.1, WP_011905272.1, WP_026274938.1, WP_011904412.1, WP_011905168.1, WP_012013801.1, WP_012013570.1, WP_012014170.1, WP_012015705.1, WP_018830047.1, WP_043535452.1, WP_011905296.1, WP_012013615.1, WP_012015034.1, WP_026275335.1

Subsystem: Glycerophospholipid metabolism